TRNA-queuosine biosynthesis in Edaphosphingomonas laterariae

Class: tRNA modification. Proteins placed by automatic annotation (unreviewed entries).

Member: preQ1 synthase (EC 1.7.1.13). Genes: queF (SAMN06295912_1363, A0A239JLN1)
  7-aminomethyl-7-carbaguanine + 2 NADP(+) = 7-cyano-7-carbaguanine + 2 NADPH + 3 H(+) [RHEA:13409]
Member: tRNA-guanosine(34) preQ1 transglycosylase (EC 2.4.2.29). Genes: tgt (SAMN06295912_10626, A0A239EBF0)
  7-aminomethyl-7-carbaguanine + guanosine(34) in tRNA = 7-aminomethyl-7-carbaguanosine(34) in tRNA + guanine [RHEA:24104]
Member: S-adenosylmethionine:tRNA ribosyltransferase-isomerase (EC 2.4.99.17). Genes: queA (SAMN06295912_102299, A0A239CPJ0)
  7-aminomethyl-7-carbaguanosine(34) in tRNA + S-adenosyl-L-methionine = epoxyqueuosine(34) in tRNA + adenine + L-methionine + 2 H(+) [RHEA:32155]
Member: epoxyqueuosine reductase (EC 1.17.99.6). Genes: queG (SAMN06295912_11725, A0A239HHE7)
  epoxyqueuosine(34) in tRNA + AH2 = queuosine(34) in tRNA + A + H2O [RHEA:32159]
